Organism: Rhodobacter viridis. Proteins placed by automatic annotation (unreviewed entries).

Member: molybdopterin synthase (EC 2.8.1.12). Genes: C8J30_10741 (A0A318TXN9)
  2 [molybdopterin-synthase sulfur-carrier protein]-C-terminal-Gly-aminoethanethioate + cyclic pyranopterin phosphate + H2O = molybdopterin + 2 [molybdopterin-synthase sulfur-carrier protein]-C-terminal Gly-Gly + 2 H(+) [RHEA:26333]
Member: molybdopterin molybdotransferase (EC 2.10.1.1). Genes: C8J30_11736 (A0A318TZC7), C8J30_10319 (A0A318TZU7)
  adenylyl-molybdopterin + molybdate = Mo-molybdopterin + AMP + H(+) [RHEA:35047]
Member: GTP 3',8-cyclase (EC 4.1.99.22). Genes: moaA (C8J30_10489, A0A318TZT7), moaA (C8J30_10321, A0A318U4U0), moaA (C8J30_104222, A0A318U7S0)
  GTP + AH2 + S-adenosyl-L-methionine = (8S)-3',8-cyclo-7,8-dihydroguanosine 5'-triphosphate + 5'-deoxyadenosine + L-methionine + A + H(+) [RHEA:49576]
Member: cyclic pyranopterin monophosphate synthase (EC 4.6.1.17). Genes: moaC (C8J30_10324, A0A318TZR4), moaC (C8J30_10190, A0A318U2L9)
  (8S)-3',8-cyclo-7,8-dihydroguanosine 5'-triphosphate = cyclic pyranopterin phosphate + diphosphate [RHEA:49580]

Pathway: molybdopterin biosynthesis (cofactor biosynthesis) in Rhodobacter viridis.
